# Lipid metabolism > fatty acid synthesis > citrate shuttle > cytosolic NAD-dependent malate dehydrogenase

Organism: Arabidopsis thaliana
Source: MapMan bin assignment (Mercator4 X4, Ensembl Plants 39)

Genes assigned to this bin (2):
- c-NAD-MDH2 (Lactate/malate dehydrogenase family protein)
- c-NAD-MDH3 (Lactate/malate dehydrogenase family protein)

Identifier: 5.1.1.3
Parent bin: Lipid metabolism > fatty acid synthesis > citrate shuttle
